Clusters of the STRING functional association network
Organism: Clostridium butyricum
Each line gives the genes, then the name.

nifJ, ppdK, nifJ-2, nifJ-3, ldh -> Domain of unknown function, and PEP-utilising enzyme, C-terminal
prs, rpiB, deoC, rpe, ALP90336.1, deoB, ALP91271.1, ALP91272.1, deoB-2, rpe-2, tal-2, ALP91280.1, tkt, tkt-2, rpiA, ALR90388.1, tkt-3 -> Pentose phosphate pathway
prs, rpiB, rpe, ALP90336.1, tkt-2, rpiA, tkt-3 -> Mixed, incl. Transketolase family, and Ribose-phosphate pyrophosphokinase
deoC, deoB, ALP91271.1, ALP91272.1, deoB-2, ALR90388.1 -> Deoxyribonucleotide catabolic process, and Transketolase, thiamine diphosphate binding domain
ALP88733.1, ALP88734.1, ALP89810.1, ALP91340.1, tal-4 -> Mixed, incl. Alpha-D-phosphohexomutase, C-terminal, and Phosphotransferase system, sugar-specific permease EIIA type 1
ALP88758.1, ALP88764.1, ALP88766.1, ALP88782.1, ALP88783.1, ALP88786.1, ALP88787.1, ALP89724.1, ALP89850.1, gapN, ALP91410.1, ALP91411.1 -> Mixed, incl. Iron-type alcohol dehydrogenase-like, and Aldehyde dehydrogenase family
ALP88758.1, ALP89724.1, ALP89850.1, gapN, ALP91410.1, ALP91411.1 -> Mixed, incl. Aldehyde dehydrogenase family, and Phosphoenolpyruvate carboxykinase activity
ALP88763.1, asnA, ALP89860.1, aspA, ALP89949.1, ALP90066.1, ALP90141.1, panD, panC, panB, ALP91837.1, ALP90951.1, ALP91557.1, ALR90572.1 -> Asparagine metabolic process, and Pantothenate biosynthesis
panD, panC, panB, ALP91837.1, ALR90572.1 -> Pantothenate biosynthesis
ALP88763.1, asnA, ALP89860.1, aspA, ALP89949.1, ALP90951.1 -> Asparagine metabolic process
whiA, ALP88675.1, ALP88676.1, murB, ALP88679.1, ALP88680.1, ALP88681.1, ALP88684.1, ALP88685.1, ALP88686.1, ftsE, murA, murC, ALP88991.1, murD, murA-2, mbl, maf, ALP89341.1, ALP89342.1, mreC, mreD, ALP89345.1, minC, minD, minE, mrdB, ALP89365.1, ALP89372.1, ddl, murG, ALP89741.1, ftsA, ftsZ, ALP90204.1, ALP90209.1, ALP90866.1, ftsW, mraY, murF, murE, ALP90872.1, ALP90873.1, ALP90874.1, mraW, mraZ -> Cell division, and Regulation of cell shape
whiA, ALP88675.1, ALP88676.1, murB, ALP88679.1, ALP88680.1, ALP88681.1, ALP88684.1, ALP88685.1, ALP88686.1, ftsE, murA, murC, ALP88991.1, murD, murA-2, mrdB, ALP89372.1, ddl, murG, ftsA, ftsZ, ALP90866.1, ftsW, mraY, murF, murE, ALP90872.1, ALP90873.1, ALP90874.1, mraW, mraZ -> Cell division, and Regulation of RNA stability
murB, murA, murC, ALP88991.1, murD, murA-2, mrdB, ALP89372.1, ddl, murG, ALP90866.1, ftsW, mraY, murF, murE, ALP90872.1, ALP90873.1, ALP90874.1, mraW, mraZ -> Cell shape, and Stage V sporulation protein D
murB, murA, murC, murD, murA-2, ALP89372.1, ddl, murG, ftsW, mraY, murF, murE, ALP90873.1 -> Cell shape
murB, murA, murC, murD, murA-2, ddl, murE -> Peptidoglycan synthesis
whiA, ALP88675.1, ALP88676.1, ALP88679.1, ALP88680.1, ALP88681.1, ALP88684.1, ALP88685.1, ALP88686.1, ftsE, ftsA, ftsZ -> Mixed, incl. Cell cycle, and Regulation of RNA stability
whiA, ALP88675.1, ALP88676.1, ALP88679.1, ALP88680.1, ALP88681.1 -> Mixed, incl. Regulation of RNA stability, and Forkhead-associated (FHA) domain
ALP88684.1, ALP88685.1, ALP88686.1, ftsE, ftsA, ftsZ -> Mixed, incl. Cell division site, and PDZ domain
mbl, maf, ALP89341.1, ALP89342.1, mreC, mreD, ALP89345.1, minC, minD, minE -> Mixed, incl. Cell morphogenesis, and Regulation of cell cycle
ALP89341.1, ALP89342.1, mreC, mreD, ALP89345.1 -> Mixed, incl. Actin, and Penicillin-binding Protein dimerisation domain
ALP88707.1, ALP88928.1, ALP88955.1, ALP89338.1, ALP89661.1, ALP90337.1, ALP90458.1, ALP90855.1, ALP90858.1, ALP90859.1, ALP90860.1, sepF, ALP90862.1, ALP90863.1, ALP90864.1, ALP90865.1, ALP91018.1 -> Mixed, incl. 3D domain, and NlpC/P60 family
ALP88928.1, ALP89661.1, ALP90855.1, ALP90858.1, ALP90859.1, ALP90860.1, sepF, ALP90862.1, ALP90863.1, ALP90864.1, ALP90865.1 -> Mixed, incl. Protein of unknown function DUF881, and Identical protein binding
ALP90858.1, ALP90859.1, ALP90860.1, sepF, ALP90862.1 -> Mixed, incl. Alanine racemase, N-terminal, and Reproductive process
rplK, rplA, rplJ, rplL, rpoB -> Large ribosomal subunit rRNA binding, and Ribosomal protein L7/L12, C-terminal/adaptor protein ClpS-like
ALP88707.1, ALP88955.1, ALP89338.1, ALP90458.1, ALP91018.1 -> 3D domain, and NlpC/P60 family
ALP89474.1, ALP89778.1, ALP89917.1, ALP89918.1, ALP89919.1, ALP89920.1, mltG, ALP89924.1, ALP89925.1, ALP91818.1, ALP89926.1, ALP90105.1, ALR90606.1 -> Mixed, incl. Protein of unknown function (DUF1292), and Lytic transglycosylase activity
ALP89917.1, ALP89918.1, ALP89919.1, ALP89920.1, ALP89924.1, ALP89925.1, ALP91818.1, ALP89926.1 -> Mixed, incl. RNA capping, and Peptidase family U32, C-terminal
blaI, ALP89110.1, ALP89111.1, ALP89112.1, ALP89113.1, ALP89115.1, ALP89339.1, ALP89825.1, ALP90338.1, ALP91642.1, ALR90498.1, ALR90708.1 -> beta-Lactam resistance, and Mitochondrial biogenesis AIM24
blaI, ALP89110.1, ALP89111.1, ALP89339.1, ALR90498.1, ALR90708.1 -> Penicillinase repressor, and Peptidase M56
ALP88972.1, ALP89222.1, ALP89223.1, rdgB, ALP89225.1 -> Phosphodiesterase MJ0936/Vps29, and Inosine triphosphate pyrophosphatase-like
ALP88721.1, ALP88812.1, psd, ALP88973.1, ALP89272.1, ALP89297.1, ALP89313.1, pssA, ALP89387.1, ALP89388.1, plsD, ALP89572.1, ALP89651.1, pssA-2, ALP89804.1, ALP89805.1, pgsA, ALP91831.1, ALP90507.1, ALP90667.1, ALP90678.1, ALP91846.1, ALP90774.1, ALP90945.1, sdaAA, sdaAB, cls, ALP91749.1, ATN24_17005, ALR90422.1, ALR90423.1 -> Mixed, incl. Glycerophospholipid metabolism, and Type II CAAX prenyl endopeptidase Rce1-like
ALP88812.1, ALP88973.1, ALP89272.1, ALP89297.1, ALP89313.1, ALP89387.1, plsD, ALP89572.1, ALP91831.1, ALP90678.1, ALP91846.1, ALP91749.1, ATN24_17005, ALR90422.1, ALR90423.1 -> Glycerolipid metabolism, and Type II CAAX prenyl endopeptidase Rce1-like
ALP88812.1, ALP89387.1, plsD, ALP89572.1, ALP91846.1 -> Phosphate acyltransferases, and NAD+ kinase activity
rplI, rpsR, rpsF, rpmG, rpsJ, rpsE, rpmJ, rpsK, rplQ, rpsI, rpmE, rplU, rpmA, rpsT, ndk, rpmB, rpmF, rpsP -> Ribosome
ALP88973.1, ALP89297.1, ALP89313.1, ALP91749.1, ATN24_17005, ALR90422.1, ALR90423.1 -> Mixed, incl. Type II CAAX prenyl endopeptidase Rce1-like, and Creatinase/Aminopeptidase P/Spt16, N-terminal
rplI, rpsR, rpmG, rpmJ, rplQ, rpmE, rplU, rpmA, rpsT, rpmB, rpmF -> Ribosome
ALP88721.1, psd, pssA, ALP89651.1, pssA-2, ALP89804.1, ALP89805.1, pgsA, ALP90507.1, ALP90667.1, ALP90774.1, ALP90945.1, sdaAA, sdaAB, cls -> Glycerophospholipid metabolism, and L-serine ammonia-lyase activity
psd, pssA, pssA-2, ALP90667.1, sdaAA, sdaAB -> L-serine ammonia-lyase activity, and CDP-diacylglycerol--serine O-phosphatidyltransferase
rplI, rpsR, rplU, rpmA, rpsT -> Ribosomal protein L9/RNase H1, N-terminal, and Ribosome
ALP88721.1, ALP89651.1, pgsA, ALP90507.1, ALP90774.1, ALP90945.1, cls -> Phosphatidylglycerol metabolic process, and Alpha/beta hydrolase fold
